Organism: Handroanthus impetiginosus. Proteins placed by automatic annotation (unreviewed entries).

Member: gluconokinase (EC 2.7.1.12). Genes: CDL12_18559 (A0A2G9GV25)
  D-gluconate + ATP = 6-phospho-D-gluconate + ADP + H(+) [RHEA:19433]

Pathway: D-gluconate degradation (carbohydrate acid metabolism) in Handroanthus impetiginosus.
